Organism: Thermobrachium celere DSM 8682. Proteins placed by automatic annotation (unreviewed entries).

Member: beta-ketoacyl-[acyl-carrier-protein] synthase III (EC 2.3.1.180); branched-chain beta-ketoacyl-[acyl-carrier-protein] synthase (EC 2.3.1.300). Genes: fabH (TCEL_01050, R7RTU4)
  malonyl-[ACP] + acetyl-CoA + H(+) = 3-oxobutanoyl-[ACP] + CO2 + CoA [RHEA:12080]
  2-methylpropanoyl-CoA + malonyl-[ACP] + H(+) = 4-methyl-3-oxopentanoyl-[ACP] + CO2 + CoA [RHEA:42268]
  3-methylbutanoyl-CoA + malonyl-[ACP] + H(+) = 5-methyl-3-oxohexanoyl-[ACP] + CO2 + CoA [RHEA:42272]
  (2S)-2-methylbutanoyl-CoA + malonyl-[ACP] + H(+) = (4S)-4-methyl-3-oxohexanoyl-[ACP] + CO2 + CoA [RHEA:42276]
Member: 3-oxoacyl-[acyl-carrier-protein] reductase (EC 1.1.1.100). Genes: TCEL_01046 (R7RRJ8), TCEL_00759 (R7RTU1)
  a (3R)-hydroxyacyl-[ACP] + NADP(+) = a 3-oxoacyl-[ACP] + NADPH + H(+) [RHEA:17397]
Member: beta-ketoacyl-[acyl-carrier-protein] synthase I (EC 2.3.1.41); beta-ketoacyl-[acyl-carrier-protein] synthase II (EC 2.3.1.179). Genes: TCEL_01045 (R7RTU0)
  a fatty acyl-[ACP] + malonyl-[ACP] + H(+) = a 3-oxoacyl-[ACP] + holo-[ACP] + CO2 [RHEA:22836]
  (9Z)-hexadecenoyl-[ACP] + malonyl-[ACP] + H(+) = 3-oxo-(11Z)-octadecenoyl-[ACP] + holo-[ACP] + CO2 [RHEA:55040]
Other members. Genes: acpP (TCEL_01827, R7RRJ6), TCEL_01044 (R7RU61), acpP (TCEL_01049, R7RU65)

Pathway: fatty acid biosynthesis (lipid metabolism) in Thermobrachium celere DSM 8682.
